L-asparagine biosynthesis in Setophaga kirtlandii

Class: Amino-acid biosynthesis. Proteins placed by automatic annotation (unreviewed entries).

Sub-pathway: L-asparagine from L-aspartate (L-Gln route)
Step 1 of 1: asparagine synthase (glutamine-hydrolyzing) (EC 6.3.5.4). Genes: Asns (SETKIR_R14160, A0A7L0QW78)
  L-aspartate + L-glutamine + ATP + H2O = L-asparagine + L-glutamate + AMP + diphosphate + H(+) [RHEA:12228]
